# Oxidative phosphorylation - Methylogaea oryzae
KEGG pathway moz00190
Organism: Methylogaea oryzae (Prokaryotes > Bacteria > other Gammaproteobacteria > Methylogaea)
Genes are placed on KEGG's reference pathway by orthology. The organism may not use every step.
Only part of this genome's gene assignments is listed here.
Class: Metabolism > Energy metabolism

[Reactions]
- Succinate + Quinone => Fumarate + Hydroquinone. Quinone + Succinate <=> Hydroquinone + Fumarate (R02164, EC 1.3.5.1). Catalysed by succinate dehydrogenase flavoprotein subunit: MoryE10_18140; succinate dehydrogenase iron-sulfur subunit: sdhB (MoryE10_18130); succinate dehydrogenase cytochrome b subunit: MoryE10_18160; succinate dehydrogenase membrane anchor subunit: sdhD (MoryE10_18150).
- Ubiquinone + NADH + H+ => Ubiquinol + NAD+. Ubiquinone + NADH + H+ + 4 H+ <=> Ubiquinol + NAD+ + 4 H+ (R11945, EC 7.1.1.2). Catalysed by NADH-quinone oxidoreductase subunit M: nuoM3_1 (MoryE10_11420), nuoM3_2 (MoryE10_11430), nuoM2 (MoryE10_11470).

[Other genes on the map]
- MoryE10_17900: hypothetical protein [K00411; EC 7.1.1.8]
- MoryE10_17890: cytochrome b [K00412]
- petC (MoryE10_17880): cytochrome c [K00413]
- MoryE10_18650: hypothetical protein [K00424; EC 7.1.1.7]
- cydA_1 (MoryE10_09100): cytochrome ubiquinol oxidase subunit I [K00425; EC 7.1.1.7]
- cydA_2 (MoryE10_18620): cytochrome d ubiquinol oxidase subunit I [K00425; EC 7.1.1.7]
- cydB_1 (MoryE10_09110): cytochrome oxidase [K00426; EC 7.1.1.7]
- cydB_2 (MoryE10_18640): cytochrome d ubiquinol oxidase subunit II [K00426; EC 7.1.1.7]
- ppk (MoryE10_16460): polyphosphate kinase [K00937; EC 2.7.4.1]
- ppa (MoryE10_23760): inorganic pyrophosphatase [K01507; EC 3.6.1.1]
- atpB_1 (MoryE10_29760): F-type H+-transporting ATPase subunit a [K02108]
- atpB_2 (MoryE10_34830): F-type H+-transporting ATPase subunit a [K02108]
- atpF_1 (MoryE10_29780): F-type H+-transporting ATPase subunit b [K02109]
- atpF_2 (MoryE10_34810): F-type H+-transporting ATPase subunit b [K02109]
- atpA1 (MoryE10_29790): F-type H+/Na+-transporting ATPase subunit alpha [K02111; EC 7.1.2.2, 7.2.2.1]
- atpA2 (MoryE10_34790): F-type H+/Na+-transporting ATPase subunit alpha [K02111; EC 7.1.2.2, 7.2.2.1]
- atpD_1 (MoryE10_29730): F-type H+/Na+-transporting ATPase subunit beta [K02112; EC 7.1.2.2, 7.2.2.1]
- atpD_2 (MoryE10_34770): F-type H+/Na+-transporting ATPase subunit beta [K02112; EC 7.1.2.2, 7.2.2.1]
- atpH (MoryE10_34800): F-type H+-transporting ATPase subunit delta [K02113]
- atpC (MoryE10_34760): ATP synthase epsilon chain [K02114]
- cyoE (MoryE10_02760): heme o synthase [K02257; EC 2.5.1.141]
- MoryE10_13600: cytochrome c oxidase subunit I [K02259; EC 1.17.99.9]
- MoryE10_30110: hypothetical protein [K02275; EC 7.1.1.9]
- cox3 (MoryE10_30080): cytochrome c oxidase subunit III [K02276; EC 7.1.1.9]
- ndh (MoryE10_33790): NADH:quinone reductase (non-electrogenic) [K03885; EC 1.6.5.9]
- MoryE10_01800: hypothetical protein [K08738]
- MoryE10_07180: hypothetical protein [K08738]

[Modules complete in this genome]
- Cytochrome bd ubiquinol oxidase (M00153)
- Succinate dehydrogenase, prokaryotes (M00149)
- Cytochrome bc1 complex respiratory unit (M00151)
- Cytochrome c oxidase, prokaryotes (M00155)
- F-type ATPase, prokaryotes and chloroplasts (M00157)
